Organism: Salvia bowleyana
Source: MapMan bin assignment (PLAZA 5.0)

Catalytic component NAA20 (1):
SalBow6G1090

Auxiliary component NAA25 (1):
SalBow2G1321

MapMan bin: Protein modification > acetylation > NatB N-terminal acetylase complex
Identifier: 18.2.2
Parent bin: Protein modification > acetylation
Child terms with annotated genes: Protein modification > acetylation > NatB N-terminal acetylase complex > catalytic component NAA20 (1); Protein modification > acetylation > NatB N-terminal acetylase complex > auxiliary component NAA25 (1)
